Pantothenate biosynthesis II

Organism: Arachis duranensis
Source: Plant Reactome R-ADU-1119544; GO: pantothenate biosynthetic process (GO:0015940)

Inferred computationally, by protein orthology, from the curated rice pathway; names of forms and residue numbers follow that pathway's proteins.

Part of: Cofactor biosyntheses

Steps in order:

1. Branched-chain amino acid aminotransferase
Equation: 2OG + L-Val → KIV + L-Glu
Takes place in: cytosol
Catalysed by: branched-chain-amino-acid transaminase, branched-chain-amino-acid:2-oxoglutarate transaminase activity (EC 2.6.1.42)
Where:
  2OG = 2-oxoglutarate(2-)
  L-Val = L-valine zwitterion
  KIV = 3-methyl-2-oxobutanoate
  L-Glu = L-glutamate(1-)
  branched-chain-amino-acid transaminase = any of Aradu.48NPB, Aradu.348PZ
Follows, from another pathway: dihydroxy-acid dehydratase (in Valine biosynthesis)
Followed by: step 2

2. 3-methyl-2-oxobutanoate hydroxymethyltransferase
Equation: 5,10-methylene-THF + KIV + H2O → 2-dehydropantoate + THF
Takes place in: cytosol
Catalysed by: 3-methyl-2-oxobutanoate hydroxymethyltransferase, 3-methyl-2-oxobutanoate hydroxymethyltransferase activity (EC 2.1.2.11)
Where:
  5,10-methylene-THF = (6R)-5,10-methylenetetrahydrofolic acid
  2-dehydropantoate = 2-dehydropantoic acid
  THF = (6S)-5,6,7,8-tetrahydrofolate(2-)
  3-methyl-2-oxobutanoate hydroxymethyltransferase = any of Homologues of 3-methyl-2-oxobutanoate hydroxymethyltransferase (LOC_OS01G12560.1), Homologues of 3-methyl-2-oxobutanoate hydroxymethyltransferase (LOC_OS01G12570.1)
  Homologues of 3-methyl-2-oxobutanoate hydroxymethyltransferase (LOC_OS01G12560.1) = any of Aradu.IU67T, Aradu.76NWV, Aradu.8A1C3, Aradu.VUI8Y
  Homologues of 3-methyl-2-oxobutanoate hydroxymethyltransferase (LOC_OS01G12570.1) = any of Aradu.IU67T, Aradu.76NWV
Followed by: step 3

3. 2-dehydropantoate 2-reductase
Equation: 2-dehydropantoate + NADPH + H+ → L-pantoate + NADP+
Takes place in: cytosol
Catalysed by: Aradu.30Y6C, 2-dehydropantoate 2-reductase activity (EC 1.1.1.169)
Where:
  L-pantoate = (R)-pantoate
Followed by: step 4

4. Pantoate--beta-alanine ligase
Equation: L-pantoate + b-Ala + ATP → PanK + PPi + AMP
Takes place in: cytosol
Catalysed by: Aradu.P2KMP, pantoate-beta-alanine ligase activity (EC 6.3.2.1)
Where:
  b-Ala = beta-alanine zwitterion
  PanK = (R)-pantothenate
Leads on, in another pathway, to: Pantothenate kinase (in Pantothenate and coenzyme A biosynthesis III)

Members (8): Aradu.30Y6C, Aradu.348PZ, Aradu.48NPB, Aradu.76NWV, Aradu.8A1C3, Aradu.IU67T, Aradu.P2KMP, Aradu.VUI8Y